Organism: Marinobacter nitratireducens. Proteins placed by automatic annotation (unreviewed entries).

Member: glycine hydroxymethyltransferase (EC 2.1.2.1). Genes: glyA (D777_00234, A0A072MWC3)
  (6R)-5,10-methylene-5,6,7,8-tetrahydrofolate + glycine + H2O = (6S)-5,6,7,8-tetrahydrofolate + L-serine [RHEA:15481]
Member: methylenetetrahydrofolate reductase (NADH) (EC 1.5.1.54); methylenetetrahydrofolate reductase [NAD(P)H] (EC 1.5.1.20). Genes: D777_01551 (A0A072NFH8)
  (6S)-5-methyl-5,6,7,8-tetrahydrofolate + NAD(+) = (6R)-5,10-methylene-5,6,7,8-tetrahydrofolate + NADH + H(+) [RHEA:19821]
Member: methylenetetrahydrofolate dehydrogenase (NADP(+)) (EC 1.5.1.5); methenyltetrahydrofolate cyclohydrolase (EC 3.5.4.9). Genes: folD (D777_00688, A0A072N2Z7)
  (6R)-5,10-methylene-5,6,7,8-tetrahydrofolate + NADP(+) = (6R)-5,10-methenyltetrahydrofolate + NADPH [RHEA:22812]
  (6R)-5,10-methenyltetrahydrofolate + H2O = (6R)-10-formyltetrahydrofolate + H(+) [RHEA:23700]

Pathway: tetrahydrofolate interconversion (one-carbon metabolism) in Marinobacter nitratireducens.
